Organism: Thermolongibacillus altinsuensis. Proteins placed by automatic annotation (unreviewed entries).

Other members. Genes: lspA (EDD69_10598, A0A4R1QID2)

Pathway: lipoprotein biosynthesis (signal peptide cleavage) (protein modification) in Thermolongibacillus altinsuensis.
